# Pseudomonadaceae bacterium E1086

Carbohydrate-active enzymes of this genome, by CAZy family (locus or protein name [GenBank protein]).
Taxonomy ID: 1698447
Lineage: cellular organisms; Bacteria; Pseudomonadati; Pseudomonadota; Gammaproteobacteria; Pseudomonadales; Pseudomonadaceae; unclassified Pseudomonadaceae
Glycoside Hydrolases (GH) in 8 proteins; GlycosylTransferases (GT) in 15 proteins; Carbohydrate Esterases (CE) in 1 proteins; Carbohydrate-Binding Modules (CBM) in 4 proteins

GH3
  AKN90_10695 [AKX56120.1]
GH23
  AKN90_03205 [AKX54829.1]
  AKN90_03105 [AKX54810.1]
  AKN90_03500 [AKX54882.1]
GH23+CBM50+CBM50+CBM50
  AKN90_03380 [AKX54859.1]
GH103
  AKN90_10755 [AKX56380.1]
GHnc
  AKN90_10290 [AKX56051.1]
  AKN90_10760 [AKX56131.1]
GT4
  AKN90_04320 [AKX55016.1]
  AKN90_10605 [AKX56377.1]
  AKN90_04210 [AKX54999.1]
  AKN90_10615 [AKX56106.1]
  AKN90_04205 [AKX54998.1]
  AKN90_04200 (fragment) [AKX54997.1]
  AKN90_04215 [AKX55000.1]
GT9
  AKN90_04330 [AKX55018.1]
  AKN90_04325 [AKX55017.1]
GT19
  AKN90_02285 [AKX54663.1]
GT28
  AKN90_09885 (MurG) [AKX55981.1]
GT30
  AKN90_05775 [AKX56300.1]
GT51
  AKN90_07965 [AKX55647.1]
GT119
  AKN90_09880 [AKX56370.1]
  AKN90_10750 [AKX56130.1]
CE11
  AKN90_09915 [AKX55985.1]
CBM50
  AKN90_07485 [AKX55569.1]
  AKN90_08985 [AKX56362.1]
  AKN90_01110 [AKX54473.1]